# Pentose phosphate pathway - Pseudochrobactrum algeriensis
KEGG pathway pscq00030
Organism: Pseudochrobactrum algeriensis (Prokaryotes > Bacteria > Alphaproteobacteria > Pseudochrobactrum)
The steps and any description are KEGG's general ones. This genome's genes are matched to them by orthology.
Only part of this genome's gene assignments is listed here.
Class: Metabolism > Carbohydrate metabolism

[Pentose phosphate pathway, oxidative phase, glucose-6P => ribulose-5P (module M00006, complete in this genome)]
1) beta-D-Glucose 6-phosphate => D-Glucono-1,5-lactone 6-phosphate. beta-D-Glucose 6-phosphate + NADP+ <=> D-Glucono-1,5-lactone 6-phosphate + NADPH + H+ (R02736, EC 1.1.1.363, 1.1.1.49). Catalysed by glucose-6-phosphate 1-dehydrogenase: zwf (KHQ08_04940). Alternatively: beta-D-Glucose 6-phosphate + NAD+ <=> D-Glucono-1,5-lactone 6-phosphate + NADH + H+ (R10907, EC 1.1.1.363). Catalysed by glucose-6-phosphate 1-dehydrogenase: zwf.
2) D-Glucono-1,5-lactone 6-phosphate => 6-Phospho-D-gluconate. D-Glucono-1,5-lactone 6-phosphate + H2O <=> 6-Phospho-D-gluconate (R02035, EC 3.1.1.31). Catalysed by 6-phosphogluconolactonase: pgl (KHQ08_04935).
3) 6-Phospho-D-gluconate => D-Ribulose 5-phosphate. 6-Phospho-D-gluconate + NADP+ <=> D-Ribulose 5-phosphate + CO2 + NADPH + H+ (R01528, EC 1.1.1.44). Catalysed by 6-phosphogluconate dehydrogenase: gndA (KHQ08_13115). Alternatively: 6-Phospho-D-gluconate + NAD+ <=> D-Ribulose 5-phosphate + CO2 + NADH + H+ (R10221, EC 1.1.1.343). Catalysed by 6-phosphogluconate dehydrogenase: gndA.

[Pentose phosphate pathway, non-oxidative phase, fructose-6P => ribose-5P (module M00007, complete in this genome)]
1) D-Fructose 6-phosphate + D-Glyceraldehyde 3-phosphate <=> D-Erythrose 4-phosphate + D-Xylulose 5-phosphate (R01067, EC 2.2.1.1). Catalysed by transketolase: tkt (KHQ08_15005).
2) D-Erythrose 4-phosphate + D-Fructose 6-phosphate <=> Sedoheptulose 7-phosphate + D-Glyceraldehyde 3-phosphate. Sedoheptulose 7-phosphate + D-Glyceraldehyde 3-phosphate <=> D-Erythrose 4-phosphate + D-Fructose 6-phosphate (R08575, EC 2.2.1.2). Catalysed by transaldolase: fsa (KHQ08_15370).
3) Sedoheptulose 7-phosphate + D-Glyceraldehyde 3-phosphate <=> D-Ribose 5-phosphate + D-Xylulose 5-phosphate (R01641, EC 2.2.1.1). Catalysed by transketolase: tkt.
4) D-Xylulose 5-phosphate <=> D-Ribulose 5-phosphate. Reaction R01529.
5) D-Ribulose 5-phosphate <=> D-Ribose 5-phosphate. D-Ribose 5-phosphate <=> D-Ribulose 5-phosphate (R01056, EC 5.3.1.6). Catalysed by ribose 5-phosphate isomerase A: rpiA (KHQ08_07885).

[Pentose phosphate pathway (Pentose phosphate cycle) (module M00004, partly present)]
1) beta-D-Glucose 6-phosphate => D-Glucono-1,5-lactone 6-phosphate. Reaction R02736 (zwf), as in step 1 of module M00006. Alternatively: Reaction R10907 (zwf), as in step 1 of module M00006.
2) D-Glucono-1,5-lactone 6-phosphate => 6-Phospho-D-gluconate. Reaction R02035 (pgl), as in step 2 of module M00006.
3) 6-Phospho-D-gluconate => D-Ribulose 5-phosphate. Reaction R01528 (gndA), as in step 3 of module M00006. Alternatively: Reaction R10221 (gndA), as in step 3 of module M00006.
4) D-Ribulose 5-phosphate <=> D-Xylulose 5-phosphate. Reaction R01529.
5) From the product of step 3: D-Ribulose 5-phosphate <=> D-Ribose 5-phosphate. Reaction R01056 (rpiA), as in step 5 of module M00007.
6) D-Ribose 5-phosphate + D-Xylulose 5-phosphate <=> Sedoheptulose 7-phosphate + D-Glyceraldehyde 3-phosphate. Reaction R01641 (tkt), as in step 3 of module M00007.
7) Sedoheptulose 7-phosphate + D-Glyceraldehyde 3-phosphate <=> D-Erythrose 4-phosphate + D-Fructose 6-phosphate. Reaction R08575 (fsa), as in step 2 of module M00007.
8) D-Erythrose 4-phosphate + D-Xylulose 5-phosphate <=> D-Fructose 6-phosphate + D-Glyceraldehyde 3-phosphate. Reaction R01067 (tkt), as in step 1 of module M00007.
9) D-Fructose 6-phosphate <=> alpha-D-Glucose 6-phosphate. alpha-D-Glucose 6-phosphate <=> D-Fructose 6-phosphate (R13199, EC 5.3.1.9). Catalysed by glucose-6-phosphate isomerase: pgi (KHQ08_03025).
10) alpha-D-Glucose 6-phosphate <=> beta-D-Glucose 6-phosphate (R02739, EC 5.3.1.9). Catalysed by glucose-6-phosphate isomerase: pgi.

[Further reactions]
* 6-Phospho-D-gluconate => 2-Dehydro-3-deoxy-6-phospho-D-gluconate. 6-Phospho-D-gluconate <=> 2-Dehydro-3-deoxy-6-phospho-D-gluconate + H2O (R02036, EC 4.2.1.12). Catalysed by phosphogluconate dehydratase: edd (KHQ08_04930).
* D-Fructose 1,6-bisphosphate => D-Fructose 6-phosphate. D-Fructose 1,6-bisphosphate + H2O <=> D-Fructose 6-phosphate + Orthophosphate (R00762, EC 3.1.3.11). Catalysed by fructose-1,6-bisphosphatase II / sedoheptulose-1,7-bisphosphatase: glpX (KHQ08_11200).
* alpha-D-Glucose 6-phosphate <=> beta-D-Fructose 6-phosphate (R02740, EC 5.3.1.9). Catalysed by glucose-6-phosphate isomerase: pgi.
* D-Gluconic acid => 6-Phospho-D-gluconate. ATP + D-Gluconic acid <=> ADP + 6-Phospho-D-gluconate (R01737, EC 2.7.1.12). Catalysed by gluconokinase: KHQ08_01075.
* D-Ribose <=> D-Ribose 5-phosphate. ATP + D-Ribose <=> ADP + D-Ribose 5-phosphate (R01051, EC 2.7.1.15). Catalysed by ribokinase: KHQ08_02710.
* alpha-D-Ribose 1-phosphate <=> D-Ribose 5-phosphate (R01057, EC 5.4.2.2). Catalysed by phosphoglucomutase: KHQ08_02230; phosphomannomutase / phosphoglucomutase: KHQ08_02870.
* 2-Deoxy-D-ribose 5-phosphate <=> D-Glyceraldehyde 3-phosphate. 2-Deoxy-D-ribose 5-phosphate <=> D-Glyceraldehyde 3-phosphate + Acetaldehyde (R01066, EC 4.1.2.4). Catalysed by deoxyribose-phosphate aldolase: deoC (KHQ08_01920).
* Deoxyribose <=> 2-Deoxy-D-ribose 5-phosphate. 2-Deoxy-D-ribose 5-phosphate + ADP <=> Deoxyribose + ATP (R02750, EC 2.7.1.15, 2.7.1.229). Catalysed by ribokinase: KHQ08_02710; deoxyribokinase: rbsK (KHQ08_01915).
* D-Ribose 1,5-bisphosphate => 5-Phospho-alpha-D-ribose 1-diphosphate. D-Ribose 1,5-bisphosphate + ATP <=> 5-Phospho-alpha-D-ribose 1-diphosphate + ADP (R06836, EC 2.7.4.23). Catalysed by ribose 1,5-bisphosphokinase: phnN (KHQ08_03295).

[Modules complete in this genome]
* Pentose phosphate pathway, oxidative phase, glucose-6P => ribulose-5P (M00006)
* Pentose phosphate pathway, non-oxidative phase, fructose-6P => ribose-5P (M00007)
* Entner-Doudoroff pathway, glucose-6P => glyceraldehyde-3P + pyruvate (M00008)
